Protein lipoylation via exogenous pathway in Cisticola juncidis

Class: Protein modification. Proteins placed by automatic annotation (unreviewed entries).

Sub-pathway: protein N(6)-(lipoyl)lysine from lipoate
Step 2 of 2: lipoyl amidotransferase (EC 2.3.1.200). Genes: Lipt1 (CISJUN_R13176, A0A7L1QER5)
  N(6)-[(R)-lipoyl]-L-lysyl-[glycine-cleavage complex H protein] + L-lysyl-[lipoyl-carrier protein] = L-lysyl-[glycine-cleavage complex H protein] + N(6)-[(R)-lipoyl]-L-lysyl-[lipoyl-carrier protein] [RHEA:16413]
  (R)-lipoyl-5'-AMP + L-lysyl-[lipoyl-carrier protein] = N(6)-[(R)-lipoyl]-L-lysyl-[lipoyl-carrier protein] + AMP + 2 H(+) [RHEA:20473]
